Organism: Citrus clementina
Source: MapMan bin assignment (PLAZA 5.0)

Genes assigned to this bin (1):
- LOC18055923 (prefoldin subunit 1)

MapMan bin: Cytoskeleton organisation > actin and tubulin folding > Prefoldin co-chaperone complex > component PFD1
Identifier: 20.3.2.1
Parent bin: Cytoskeleton organisation > actin and tubulin folding > Prefoldin co-chaperone complex
